Propanoate metabolism - Cupriavidus sp. USMAHM13
KEGG pathway ccup00640
Organism: Cupriavidus sp. USMAHM13 (Prokaryotes > Bacteria > Betaproteobacteria > Cupriavidus)
Projected from a reference pathway through KEGG orthologs, so not all of it need apply to this organism.
Class: Metabolism > Carbohydrate metabolism

Methylcitrate cycle (module M00982, complete in this genome)
1. Oxaloacetate + Propanoyl-CoA <=> 2-Methylcitrate. 2-Methylcitrate + CoA <=> Propanoyl-CoA + Oxaloacetate + H2O (R00931, EC 2.3.3.5). Catalysed by 2-methylcitrate synthase: BKK81_14965, BKK81_10135.
2. 2-Methylcitrate => 2-Methyl-trans-aconitate. 2-Methylcitrate <=> 2-Methyl-trans-aconitate + H2O (R11263, EC 4.2.1.117). Catalysed by 2-methylcitrate dehydratase (2-methyl-trans-aconitate forming): BKK81_10130.
3. 2-Methyl-trans-aconitate <=> (Z)-But-2-ene-1,2,3-tricarboxylate (R11264, EC 5.3.3.-). Catalysed by 2-methylaconitate isomerase: BKK81_08935, BKK81_10125.
* Alternative to steps 2-3: 2-Methylcitrate => (Z)-But-2-ene-1,2,3-tricarboxylate. 2-Methylcitrate <=> (Z)-But-2-ene-1,2,3-tricarboxylate + H2O (R04424, EC 4.2.1.79). Catalysed by 2-methylcitrate dehydratase: BKK81_14975, BKK81_24625.
4. (Z)-But-2-ene-1,2,3-tricarboxylate <=> (2S,3R)-3-Hydroxybutane-1,2,3-tricarboxylate. (2S,3R)-3-Hydroxybutane-1,2,3-tricarboxylate <=> (Z)-But-2-ene-1,2,3-tricarboxylate + H2O (R04425, EC 4.2.1.99). Catalysed by aconitate hydratase 2 / 2-methylisocitrate dehydratase: BKK81_24395.
5. (2S,3R)-3-Hydroxybutane-1,2,3-tricarboxylate <=> Succinate. (2S,3R)-3-Hydroxybutane-1,2,3-tricarboxylate <=> Pyruvate + Succinate (R00409, EC 4.1.3.30). Catalysed by methylisocitrate lyase: BKK81_10140.
6. Succinate => Fumarate. Quinone + Succinate <=> Hydroquinone + Fumarate (R02164, EC 1.3.5.1). Catalysed by succinate dehydrogenase flavoprotein subunit: BKK81_14935; succinate dehydrogenase iron-sulfur subunit: BKK81_14930; succinate dehydrogenase cytochrome b subunit: BKK81_14945; succinate dehydrogenase membrane anchor subunit: BKK81_14940.
7. Fumarate => (S)-Malate. (S)-Malate <=> Fumarate + H2O (R01082, EC 4.2.1.2). Catalysed by fumarate hydratase, class I: BKK81_14460; fumarate hydratase, class II: fumC (BKK81_20360), BKK81_21950.
8. (S)-Malate => Oxaloacetate. (S)-Malate + NAD+ <=> Oxaloacetate + NADH + H+ (R00342, EC 1.1.1.37). Catalysed by malate dehydrogenase: BKK81_14955.

Further reactions
* Propanoyl-CoA <=> Propenoyl-CoA. Electron-transferring flavoprotein + Propanoyl-CoA <=> Reduced electron-transferring flavoprotein + Propenoyl-CoA (R04432, EC 1.3.8.1). Catalysed by butyryl-CoA dehydrogenase: BKK81_03235.
* Propenoyl-CoA <=> 3-Hydroxypropionyl-CoA. 3-Hydroxypropionyl-CoA <=> Propenoyl-CoA + H2O (R03045, EC 4.2.1.17). Catalysed by enoyl-CoA hydratase: BKK81_17750.
* 3-Oxopropanoate => Acetyl-CoA. 3-Oxopropanoate + CoA + NAD+ <=> Acetyl-CoA + CO2 + NADH + H+ (R00705, EC 1.2.1.18, 1.2.1.27). Catalysed by malonate-semialdehyde dehydrogenase (acetylating) / methylmalonate-semialdehyde dehydrogenase: BKK81_07645, BKK81_31025, BKK81_31855.
* 3-Oxopropanoate => Acetyl-CoA. 3-Oxopropanoate + CoA + NADP+ <=> Acetyl-CoA + CO2 + NADPH + H+ (R00706, EC 1.2.1.18). Catalysed by malonate-semialdehyde dehydrogenase (acetylating) / methylmalonate-semialdehyde dehydrogenase: BKK81_07645, BKK81_31025, BKK81_31855.
* Propanoyl-CoA => (S)-Methylmalonyl-CoA. ATP + Propanoyl-CoA + HCO3- <=> ADP + Orthophosphate + (S)-Methylmalonyl-CoA (R01859, EC 6.4.1.3). Catalysed by acetyl-CoA/propionyl-CoA/long-chain acyl-CoA carboxylase, biotin carboxylase, biotin carboxyl carrier protein: BKK81_12305.
* Propanoyl-CoA <=> Propionyladenylate. Propionyladenylate + CoA <=> AMP + Propanoyl-CoA (R00926, EC 6.2.1.1, 6.2.1.17). Catalysed by acetyl-CoA synthetase: BKK81_19195, BKK81_31020, BKK81_08790, BKK81_14455, BKK81_33765; propionyl-CoA synthetase: BKK81_14260.
* Propionyladenylate <=> Propanoate. ATP + Propanoate <=> Diphosphate + Propionyladenylate (R01354, EC 6.2.1.1, 6.2.1.17). Catalysed by acetyl-CoA synthetase: BKK81_19195, BKK81_31020, BKK81_08790, BKK81_14455, BKK81_33765; propionyl-CoA synthetase: BKK81_14260.
* Propanoate <=> Propanoyl-CoA. ATP + Propanoate + CoA <=> ADP + Orthophosphate + Propanoyl-CoA (R00920, EC 6.2.1.13). Catalysed by acetate---CoA ligase (ADP-forming): BKK81_18540, BKK81_22870, BKK81_05910, BKK81_19270, BKK81_29795.
* Propanoyl phosphate <=> Propanoyl-CoA. Propanoyl-CoA + Orthophosphate <=> Propanoyl phosphate + CoA (R00921, EC 2.3.1.8). Catalysed by phosphate acetyltransferase: BKK81_25470, BKK81_05830.
* Thiamin diphosphate + 2-Oxobutanoate => 2-(alpha-Hydroxypropyl)thiamine diphosphate. 2-Oxobutanoate + Thiamin diphosphate <=> 2-(alpha-Hydroxypropyl)thiamine diphosphate + CO2 (R10996, EC 1.2.4.4). Catalysed by 2-oxoisovalerate dehydrogenase E1 component subunit alpha: BKK81_31775; 2-oxoisovalerate dehydrogenase E1 component subunit beta: BKK81_31780; 2-oxoisovalerate dehydrogenase E1 component: BKK81_24850.
* 2-(alpha-Hydroxypropyl)thiamine diphosphate + Enzyme N6-(lipoyl)lysine <=> Enzyme N6-(S-propyldihydrolipoyl)lysine + Thiamin diphosphate (R10997, EC 1.2.4.4). Catalysed by 2-oxoisovalerate dehydrogenase E1 component subunit alpha: BKK81_31775; 2-oxoisovalerate dehydrogenase E1 component subunit beta: BKK81_31780; 2-oxoisovalerate dehydrogenase E1 component: BKK81_24850.
* Enzyme N6-(S-propyldihydrolipoyl)lysine => Enzyme N6-(dihydrolipoyl)lysine + Propanoyl-CoA. Propanoyl-CoA + Enzyme N6-(dihydrolipoyl)lysine <=> CoA + Enzyme N6-(S-propyldihydrolipoyl)lysine (R10998, EC 2.3.1.168). Catalysed by 2-oxoisovalerate dehydrogenase E2 component (dihydrolipoyl transacylase): BKK81_31785.
* Enzyme N6-(dihydrolipoyl)lysine => Enzyme N6-(lipoyl)lysine. Enzyme N6-(dihydrolipoyl)lysine + NAD+ <=> Enzyme N6-(lipoyl)lysine + NADH + H+ (R07618, EC 1.8.1.4). Catalysed by dihydrolipoyl dehydrogenase: BKK81_13620, BKK81_27150, BKK81_12895, BKK81_24835.
* Propanoate <=> Propanoyl-CoA. Acetyl-CoA + Propanoate <=> Acetate + Propanoyl-CoA (R00928, EC 2.8.3.1). Catalysed by propionate CoA-transferase: BKK81_25525, BKK81_15290.
* Propanoate <=> Propanoyl phosphate. ATP + Propanoate <=> ADP + Propanoyl phosphate (R01353, EC 2.7.2.1). Catalysed by acetate kinase: BKK81_05825.
* Propenoyl-CoA => Propanoyl-CoA. Propanoyl-CoA + NADP+ <=> Propenoyl-CoA + NADPH + H+ (R00919, EC 1.3.1.-). Catalysed by acrylyl-CoA reductase (NADPH): BKK81_17980.
* 3-Oxopropanoate <=> beta-Alanine. L-Alanine + 3-Oxopropanoate <=> Pyruvate + beta-Alanine (R00907, EC 2.6.1.18). Catalysed by beta-alanine--pyruvate transaminase: BKK81_03830.
* beta-Alanine <=> 3-Oxopropanoate. beta-Alanine + 2-Oxoglutarate <=> 3-Oxopropanoate + L-Glutamate (R00908, EC 2.6.1.19). Catalysed by 4-aminobutyrate aminotransferase: BKK81_20555; 4-aminobutyrate aminotransferase / (S)-3-amino-2-methylpropionate transaminase / 5-aminovalerate transaminase: BKK81_21375.
* Acetyl-CoA => Malonyl-CoA. ATP + Acetyl-CoA + HCO3- <=> ADP + Orthophosphate + Malonyl-CoA (R00742, EC 6.4.1.2). Catalysed by acetyl-CoA carboxylase, biotin carboxylase subunit: BKK81_17260; acetyl-CoA carboxylase carboxyl transferase subunit alpha: BKK81_08980; acetyl-CoA carboxylase carboxyl transferase subunit beta: BKK81_14835; acetyl-CoA carboxylase biotin carboxyl carrier protein: BKK81_17255, BKK81_23995, BKK81_03565; acetyl-CoA/propionyl-CoA/long-chain acyl-CoA carboxylase, biotin carboxylase, biotin carboxyl carrier protein: BKK81_12305.
* Malonyl-CoA => Acetyl-CoA. Malonyl-CoA <=> Acetyl-CoA + CO2 (R00233, EC 4.1.1.9). Catalysed by malonyl-CoA decarboxylase: BKK81_16330.
* (S)-Methylmalonate semialdehyde => Propanoyl-CoA. (S)-Methylmalonate semialdehyde + CoA + NAD+ <=> Propanoyl-CoA + CO2 + NADH + H+ (R00935, EC 1.2.1.27). Catalysed by malonate-semialdehyde dehydrogenase (acetylating) / methylmalonate-semialdehyde dehydrogenase: BKK81_07645, BKK81_31025, BKK81_31855.
* Succinate <=> Succinyl-CoA. ATP + Succinate + CoA <=> ADP + Orthophosphate + Succinyl-CoA (R00405, EC 6.2.1.5). Catalysed by succinyl-CoA synthetase alpha subunit: BKK81_05330; succinyl-CoA synthetase beta subunit: BKK81_05325.
* Glycerone phosphate => Methylglyoxal. Glycerone phosphate <=> Methylglyoxal + Orthophosphate (R01016, EC 4.2.3.3). Catalysed by methylglyoxal synthase: BKK81_07405.
* (S)-Lactate <=> Lactoyl-CoA. Lactoyl-CoA + Propanoate <=> (S)-Lactate + Propanoyl-CoA (R01449, EC 2.8.3.1). Catalysed by propionate CoA-transferase: BKK81_25525, BKK81_15290.

Modules complete in this genome
* Methylcitrate cycle (M00982)
